L-kynurenine degradation in Pontixanthobacter aquaemixtae

Class: Amino-acid degradation. Proteins placed by automatic annotation (unreviewed entries).

Sub-pathway: L-alanine and anthranilate from L-kynurenine
Step 1 of 1: kynureninase (EC 3.7.1.3). Genes: kynU (GRI41_10200, A0A844ZTK3)
  L-kynurenine + H2O = anthranilate + L-alanine + H(+) [RHEA:16813]
  3-hydroxy-L-kynurenine + H2O = 3-hydroxyanthranilate + L-alanine + H(+) [RHEA:25143]
